Organism: Solanum tuberosum
Source: MapMan bin assignment (Mercator4 v7, UniTato)

Genes assigned to this bin (3):
- Soltu.DM.05G009530
- Soltu.DM.03G026310
- Soltu.DM.06G026730

MapMan bin: 29 > 2 > 5 > 6
Identifier: 29.2.5.6
Parent bin: Plant organogenesis > root formation > Casparian strip
